Metabolic network rhea_SHEON of Shewanella oneidensis (strain ATCC 700550 / JCM 31522 / CIP 106686 / LMG 19005 / NCIMB 14063 / MR-1): one group of reactions.

- 2-succinyl-5-enolpyruvyl-6-hydroxy-3-cyclohexene-1-carboxylic-acid synthase: 2-oxoglutarate + H(+) + isochorismate <=> CO2 + 5-enolpyruvoyl-6-hydroxy-2-succinyl-cyclohex-3-ene-1-carboxylate [generic compartment 1]. Genes: SO_4573
- transaldolase: beta-D-fructose 6-phosphate + D-erythrose 4-phosphate <=> D-glyceraldehyde 3-phosphate + D-sedoheptulose 7-phosphate [generic compartment 1]. Genes: SO_3546
- 1-deoxy-D-xylulose-5-phosphate synthase: D-glyceraldehyde 3-phosphate + H(+) + pyruvate <=> CO2 + 1-deoxy-D-xylulose 5-phosphate [generic compartment 1]. Genes: SO_1525

Group: Transferases: transferring aldehyde or ketonic groups (EC 2.2)
